Glycogen biosynthesis in Ferriphaselus amnicola

Class: Glycan biosynthesis. Proteins placed by automatic annotation (unreviewed entries).

Member: glucose-1-phosphate adenylyltransferase (EC 2.7.7.27). Genes: glgC (OYT1_ch2399, A0A2Z6GF99)
  alpha-D-glucose 1-phosphate + ATP + H(+) = ADP-alpha-D-glucose + diphosphate [RHEA:12120]
Member: starch synthase (EC 2.4.1.21). Genes: glgA (OYT1_ch2408, A0A2Z6GE81)
  [(1->4)-alpha-D-glucosyl](n) + ADP-alpha-D-glucose = [(1->4)-alpha-D-glucosyl](n+1) + ADP + H(+) [RHEA:18189]
Other members. Genes: glgB (OYT1_ch2052, A0A2Z6GDN6)
